# protein > synthesis > ribosomal protein > eukaryotic > 60S subunit > L35A

Organism: Eucalyptus grandis
Source: MapMan bin assignment (MapMan 3, Phytozome 201)

Genes assigned to this bin (2):
- LOC104415757 (60S ribosomal protein L35a-3)
- LOC104421117 (60S ribosomal protein L35a-3)

Identifier: 29.2.1.2.2.535
Parent bin: protein > synthesis > ribosomal protein > eukaryotic > 60S subunit
